Organism: Amycolatopsis japonica. Proteins placed by automatic annotation (unreviewed entries).

Sub-pathway: NH(3) and pyruvate from L-alanine
Step 1 of 1: alanine dehydrogenase (EC 1.4.1.1). Genes: ald1 (AJAP_05365, A0A075UM67), ald2 (AJAP_15870, A0A075UPC6)
  L-alanine + NAD(+) + H2O = pyruvate + NH4(+) + NADH + H(+) [RHEA:18405]

Pathway: L-alanine degradation via dehydrogenase pathway (amino-acid degradation) in Amycolatopsis japonica.
